Beta-carotene biosynthesis in Fusarium oxysporum f. sp. raphani 54005

Class: Carotenoid biosynthesis. Proteins placed by automatic annotation (unreviewed entries).

Member: lycopene beta-cyclase (EC 5.5.1.19); 15-cis-phytoene synthase (EC 2.5.1.32). Genes: FOQG_11840 (X0BPU3)
  all-trans-lycopene = gamma-carotene [RHEA:32219]
  gamma-carotene = all-trans-beta-carotene [RHEA:32239]
  2 (2E,6E,10E)-geranylgeranyl diphosphate = 15-cis-phytoene + 2 diphosphate [RHEA:34475]
Member: lycopene beta-cyclase (EC 5.5.1.19); 15-cis-phytoene synthase (EC 2.5.1.32). Genes: FOQG_11840 (X0CMW8)
  gamma-carotene = all-trans-beta-carotene [RHEA:32239]
  all-trans-lycopene = gamma-carotene [RHEA:32219]
  2 (2E,6E,10E)-geranylgeranyl diphosphate = 15-cis-phytoene + 2 diphosphate [RHEA:34475]
